Lipoprotein biosynthesis (signal peptide cleavage) in Catellatospora coxensis

Class: Protein modification. Proteins placed by automatic annotation (unreviewed entries).

Other members. Genes: lspA (Cco03nite_02370, A0A8J3KI49), lspA (Cco03nite_15120, A0A8J3KKR7)
